Organism: Syntrophobotulus glycolicus DSM 8271, genome GCF_000190635.1 (Clostridia); 6 of 15 orthologous groups of one pathway present.

- NuoC, NADH:ubiquinone oxidoreductase 27 kD subunit (chain C) (COG0852; EC 7.1.1.2): SGLY_RS00640 (WP_013623369.1, 529 aa), SGLY_RS10240 (WP_013625217.1, 121 aa)
  a ubiquinone + NADH + 5 H(+)(in) = a ubiquinol + NAD(+) + 4 H(+)(out)
- NuoL, Membrane H+-translocase/NADH:ubiquinone oxidoreductase subunit 5 (chain L)/Multisubunit Na+/H+ antiporter, MnhA subunit (COG1009; EC 7.1.1.2): SGLY_RS10255 (WP_013625220.1, 631 aa)
  a ubiquinone + NADH + 5 H(+)(in) = a ubiquinol + NAD(+) + 4 H(+)(out)
- NuoG, NADH dehydrogenase/NADH:ubiquinone oxidoreductase 75 kD subunit (chain G) (COG1034; EC 7.1.1.2): SGLY_RS05610 (WP_013624307.1, 106 aa)
  a ubiquinone + NADH + 5 H(+)(in) = a ubiquinol + NAD(+) + 4 H(+)(out)
- NuoI, Formate hydrogenlyase subunit 6/NADH:ubiquinone oxidoreductase 23 kD subunit (chain I) (COG1143; EC 7.1.1.2): SGLY_RS00645 (WP_013623370.1, 247 aa), SGLY_RS00835 (WP_013623407.1, 1178 aa), SGLY_RS08370 (WP_013624849.1, 347 aa), SGLY_RS10230 (WP_013625215.1, 120 aa)
  a ubiquinone + NADH + 5 H(+)(in) = a ubiquinol + NAD(+) + 4 H(+)(out)
- NuoF, NADH:ubiquinone oxidoreductase, NADH-binding 51 kD subunit (chain F) (COG1894; EC 7.1.1.2): SGLY_RS13485 (WP_013625779.1, 650 aa), SGLY_RS14625 (WP_013626004.1, 427 aa)
  a ubiquinone + NADH + 5 H(+)(in) = a ubiquinol + NAD(+) + 4 H(+)(out)
- NuoE, NADH:ubiquinone oxidoreductase 24 kD subunit (chain E) (COG1905; EC 7.1.1.2): SGLY_RS13490 (WP_013625780.1, 161 aa), SGLY_RS14630 (WP_013626005.1, 154 aa)
  a ubiquinone + NADH + 5 H(+)(in) = a ubiquinol + NAD(+) + 4 H(+)(out)
Not found in this genome: NuoB (COG0377), NuoD (COG0649), NuoK (COG0713), NuoA (COG0838), NuoJ (COG0839), NuoH (COG1005), NuoN (COG1007), NuoM (COG1008), NDUFA12 (COG3761)

Pathway or system: NADH dehydrogenase.
